DTTP biosynthesis in Halococcus thailandensis JCM 13552

Class: Pyrimidine metabolism. Proteins placed by automatic annotation (unreviewed entries).

Member: thymidylate synthase (FAD) (EC 2.1.1.148). Genes: thyX (C451_18168, M0MW04)
  dUMP + (6R)-5,10-methylene-5,6,7,8-tetrahydrofolate + NADPH + H(+) = dTMP + (6S)-5,6,7,8-tetrahydrofolate + NADP(+) [RHEA:29043]
